Glycolysis in Fusarium heterosporum

Class: Carbohydrate degradation. Proteins placed by automatic annotation (unreviewed entries).

Sub-pathway: D-glyceraldehyde 3-phosphate and glycerone phosphate from D-glucose
Step 1 of 4: hexokinase (EC 2.7.1.1). Genes: FHETE_10473 (A0A8H5STA5), FHETE_1141 (A0A8H5TUN3)
  a D-hexose + ATP = a D-hexose 6-phosphate + ADP + H(+) [RHEA:22740]
  D-fructose + ATP = D-fructose 6-phosphate + ADP + H(+) [RHEA:16125]
Step 2 of 4: glucose-6-phosphate isomerase (EC 5.3.1.9). Genes: pgi (FHETE_10903, A0A8H5WE38)
  alpha-D-glucose 6-phosphate = beta-D-fructose 6-phosphate [RHEA:11816]
Step 3 of 4: 6-phosphofructokinase (EC 2.7.1.11). Genes: FHETE_11052 (A0A8H5SRI2), FHETE_10959 (A0A8H5WBN5)
  beta-D-fructose 6-phosphate + ATP = beta-D-fructose 1,6-bisphosphate + ADP + H(+) [RHEA:16109]
Step 4 of 4: fructose-bisphosphate aldolase (EC 4.1.2.13). Genes: FHETE_2928 (A0A8H5TSB4)
  beta-D-fructose 1,6-bisphosphate = D-glyceraldehyde 3-phosphate + dihydroxyacetone phosphate [RHEA:14729]

Sub-pathway: D-glyceraldehyde 3-phosphate from glycerone phosphate
Step 1 of 1: triose-phosphate isomerase (EC 5.3.1.1). Genes: FHETE_4865 (A0A8H5TCE1)
  D-glyceraldehyde 3-phosphate = dihydroxyacetone phosphate [RHEA:18585]

Sub-pathway: pyruvate from D-glyceraldehyde 3-phosphate
Step 1 of 5: glyceraldehyde-3-phosphate dehydrogenase (phosphorylating) (EC 1.2.1.12); glyceraldehyde-3-phosphate dehydrogenase (NAD(P)(+)) (phosphorylating) (EC 1.2.1.59). Genes: FHETE_11127 (A0A8H5SRQ2)
  D-glyceraldehyde 3-phosphate + phosphate + NAD(+) = (2R)-3-phospho-glyceroyl phosphate + NADH + H(+) [RHEA:10300]
Step 3 of 5: phosphoglycerate mutase (2,3-diphosphoglycerate-dependent) (EC 5.4.2.11); phosphoglycerate mutase (2,3-diphosphoglycerate-independent) (EC 5.4.2.12). Genes: FHETE_5459 (A0A8H5WS11)
  (2R)-2-phosphoglycerate = (2R)-3-phosphoglycerate [RHEA:15901]
Step 4 of 5: phosphopyruvate hydratase (EC 4.2.1.11). Genes: FHETE_7296 (A0A8H5T7J1)
  (2R)-2-phosphoglycerate = phosphoenolpyruvate + H2O [RHEA:10164]
Step 5 of 5: pyruvate kinase (EC 2.7.1.40). Genes: FHETE_6782 (A0A8H5T8V0)
  pyruvate + ATP = phosphoenolpyruvate + ADP + H(+) [RHEA:18157]

Not placed at a step:
Other members. Genes: FHETE_10227 (A0A8H5SVF5), FHETE_5530 (A0A8H5TEX4), FHETE_6954 (A0A8H5WNL9), FHETE_423 (A0A8H5X3P4)
